D-alanine biosynthesis in Seonamhaeicola maritimus

Class: Amino-acid biosynthesis. Proteins placed by automatic annotation (unreviewed entries).

Sub-pathway: D-alanine from L-alanine
Step 1 of 1: alanine racemase (EC 5.1.1.1). Genes: alr (FUA22_11925, A0A5C7GIA8)
  L-alanine = D-alanine [RHEA:20249]
